MapMan bin: Lipid metabolism > lipid degradation > fatty acid degradation > glyoxylate cycle > citrate synthase
Species: Lactuca sativa
Database: MapMan bin assignment (PLAZA 5.0)
Identifier: 5.7.3.6.1
Parent bin: Lipid metabolism > lipid degradation > fatty acid degradation > glyoxylate cycle

Genes assigned to this bin (1):
- Lsat_1_v5_gn_8_31881
